Tricarboxylic acid cycle in Shinella granuli

Class: Carbohydrate metabolism. Proteins placed by automatic annotation (unreviewed entries).

Sub-pathway: isocitrate from oxaloacetate
Step 1 of 2: citrate synthase (unknown stereospecificity) (EC 2.3.3.16); citrate (Si)-synthase (EC 2.3.3.1). Genes: EV665_115139 (A0A4R2CJG3)
  oxaloacetate + acetyl-CoA + H2O = citrate + CoA + H(+) [RHEA:16845]
Step 2 of 2: aconitate hydratase (EC 4.2.1.3); 2-methylisocitrate dehydratase (EC 4.2.1.99). Genes: EV665_1781 (A0A4R2BPR5)
  citrate = D-threo-isocitrate [RHEA:10336]
  (2S,3R)-3-hydroxybutane-1,2,3-tricarboxylate = 2-methyl-cis-aconitate + H2O [RHEA:17941]

Sub-pathway: succinate from succinyl-CoA (ligase route)
Step 1 of 1: succinate--CoA ligase (ADP-forming) (EC 6.2.1.5); succinate--CoA ligase (GDP-forming) (EC 6.2.1.4). Genes: sucD (EV665_107182, A0A4R2CV07)
  succinate + ATP + CoA = succinyl-CoA + ADP + phosphate [RHEA:17661]
  GTP + succinate + CoA = succinyl-CoA + GDP + phosphate [RHEA:22120]
Step 1 of 1: succinate--CoA ligase (ADP-forming) (EC 6.2.1.5); succinate--CoA ligase (GDP-forming) (EC 6.2.1.4); malate--CoA ligase (EC 6.2.1.9). Genes: sucC (EV665_107181, A0A4R2CW38)
  succinate + ATP + CoA = succinyl-CoA + ADP + phosphate [RHEA:17661]
  GTP + succinate + CoA = succinyl-CoA + GDP + phosphate [RHEA:22120]
  (S)-malate + ATP + CoA = (S)-malyl-CoA + ADP + phosphate [RHEA:26193]

Sub-pathway: fumarate from succinate (eukaryal route)
Step 1 of 1: succinate dehydrogenase (EC 1.3.5.1). Genes: EV665_107176 (A0A4R2CW55), EV665_107177 (A0A4R2CYF3)
  a quinone + succinate = fumarate + a quinol [RHEA:40523]

Sub-pathway: (S)-malate from fumarate
Step 1 of 1: fumarate hydratase (EC 4.2.1.2). Genes: fumC (EV665_11257, A0A4R2CNR9)
  (S)-malate = fumarate + H2O [RHEA:12460]

Not placed at a step:
Other members. Genes: EV665_107175 (A0A4V2RIR8)
